Carbamoyl phosphate degradation in Candidatus Enterococcus testudinis

Class: Metabolic intermediate metabolism. Proteins placed by automatic annotation (unreviewed entries).

Sub-pathway: CO(2) and NH(3) from carbamoyl phosphate
Step 1 of 1: carbamate kinase (EC 2.7.2.2). Genes: A5886_000734 (A0A242A410)
  hydrogencarbonate + NH4(+) + ATP = carbamoyl phosphate + ADP + H2O + H(+) [RHEA:10152]
